Pathway: D-Amino acid metabolism - Polynucleobacter asymbioticus
KEGG pathway pnu00470
Organism: Polynucleobacter asymbioticus (Prokaryotes > Bacteria > Betaproteobacteria > Polynucleobacter)
The steps and any description are KEGG's general ones. This genome's genes are matched to them by orthology.
Class: Metabolism > Metabolism of other amino acids

[Reactions]
  L-Alanine <=> D-Alanine (R00401, EC 5.1.1.1). Catalysed by alanine racemase: Pnuc_0919.
  D-Alanine => D-Alanyl-D-alanine. ATP + 2 D-Alanine <=> ADP + Orthophosphate + D-Alanyl-D-alanine (R01150, EC 6.3.2.4). Catalysed by D-alanine-D-alanine ligase: Pnuc_0169.
  D-Glutamate => UDP-N-acetylmuramoyl-L-alanyl-D-glutamate. ATP + UDP-N-acetylmuramoyl-L-alanine + D-Glutamate <=> ADP + Orthophosphate + UDP-N-acetylmuramoyl-L-alanyl-D-glutamate (R02783, EC 6.3.2.9). Catalysed by UDP-N-acetylmuramoylalanine--D-glutamate ligase: Pnuc_0165.
  L-Glutamate <=> D-Glutamate (R00260, EC 5.1.1.3). Catalysed by glutamate racemase: Pnuc_1140.
  LL-2,6-Diaminoheptanedioate <=> meso-2,6-Diaminoheptanedioate (R02735, EC 5.1.1.7). Catalysed by diaminopimelate epimerase: Pnuc_2006.
  meso-2,6-Diaminoheptanedioate => L-Lysine. meso-2,6-Diaminoheptanedioate <=> L-Lysine + CO2 (R00451, EC 4.1.1.20). Catalysed by diaminopimelate decarboxylase: Pnuc_0086.
